Target: OCSTAMP
Organism: Homo sapiens
Evidence: text mining, prediction, high-throughput screens or automatic expansion of pathway diagrams; not curated as such by hand
Identifier: Q9BR26
Protein name: Osteoclast stimulatory transmembrane protein

Text-mined or predicted regulation:
Transcription factors without a cited paper, each regulates transcription of OCSTAMP: CEBPA, CTCF, ESR1, FOS [PAZAR, DoRothEA confidence D]

Intercellular roles and location: transmembrane